Starch and sucrose metabolism - Shewanella zhangzhouensis
KEGG pathway szh00500
Organism: Shewanella zhangzhouensis (Prokaryotes > Bacteria > other Gammaproteobacteria > Shewanella)
Projected from a reference pathway through KEGG orthologs, so not all of it need apply to this organism.
Class: Metabolism > Carbohydrate metabolism

Glycogen biosynthesis, glucose-1P => glycogen/starch (module M00854, complete in this genome):
Step 1: D-Glucose 1-phosphate => UDP-glucose. UTP + D-Glucose 1-phosphate <=> Diphosphate + UDP-glucose (R00289, EC 2.7.7.9). Catalysed by UTP--glucose-1-phosphate uridylyltransferase: galU (K0H63_12440), galU (K0H63_12540).
Step 2: UDP-glucose => Amylose. Reaction R00292. No gene is listed for this step.
Step 3: From the substrate of step 1: D-Glucose 1-phosphate => ADP-glucose. ATP + D-Glucose 1-phosphate <=> Diphosphate + ADP-glucose (R00948, EC 2.7.7.27). Catalysed by glucose-1-phosphate adenylyltransferase: glgC (K0H63_13635).
Step 4: ADP-glucose => Amylose. ADP-glucose + Amylose <=> ADP + Amylose (R02421, EC 2.4.1.21). Catalysed by starch synthase: K0H63_13630.
Step 5: Amylose <=> Starch (R02110, EC 2.4.1.18). Catalysed by 1,4-alpha-glucan branching enzyme: glgB (K0H63_13650).

Glycogen degradation, glycogen => glucose-6P (module M00855, complete in this genome):
Step 1: Starch => D-Glucose 1-phosphate. Starch + Orthophosphate <=> Amylose + D-Glucose 1-phosphate (R02111, EC 2.4.1.1). Catalysed by glycogen phosphorylase: K0H63_13640; 4-alpha-glucanotransferase: malQ (K0H63_13655); pullulanase: K0H63_01515.
Step 2: D-Glucose 1-phosphate <=> D-Glucose 6-phosphate (R08639, EC 5.4.2.2). Catalysed by phosphoglucomutase: pgm (K0H63_09185).

Further reactions:
  Starch => Maltodextrin. Starch + n H2O <=> (n+1) Maltodextrin (R11261, EC 3.2.1.68). Catalysed by isoamylase: glgX (K0H63_13645).
  D-Glucose 6-phosphate <=> D-Fructose 6-phosphate (R00771, EC 5.3.1.9). Catalysed by glucose-6-phosphate isomerase: pgi (K0H63_04960).
  alpha,alpha-Trehalose => alpha,alpha'-Trehalose 6-phosphate. alpha,alpha-Trehalose + Protein N(pi)-phospho-L-histidine <=> alpha,alpha'-Trehalose 6-phosphate + Protein histidine (R02780, EC 2.7.1.201). Catalysed by sugar PTS system EIIA component: crr (K0H63_08895).
  Cellobiose => D-Glucose. Cellobiose + H2O <=> 2 D-Glucose (R00306, EC 3.2.1.21). Catalysed by beta-glucosidase: K0H63_07530; beta-glucosidase: K0H63_07520.
  Cellodextrin => Cellobiose + D-Glucose. Cellodextrin + (n-2) H2O <=> (n-2) D-Glucose + Cellobiose (R02887, EC 3.2.1.21). Catalysed by beta-glucosidase: K0H63_07530; beta-glucosidase: K0H63_07520.
  Starch => D-Glucose. Starch + H2O <=> D-Glucose + Starch (R01790, EC 3.2.1.3). Catalysed by glucoamylase: K0H63_08930.
  Maltose => D-Glucose. Maltose + H2O <=> 2 D-Glucose (R00028, EC 3.2.1.20). Catalysed by alpha-glucosidase: K0H63_06030, K0H63_08960.
  Maltose => Maltose 6'-phosphate. Protein N(pi)-phospho-L-histidine + Maltose <=> Protein histidine + Maltose 6'-phosphate (R04111, EC 2.7.1.208). Catalysed by sugar PTS system EIIA component: crr.
  Maltose => D-Glucose + Amylose. Amylose + n D-Glucose <=> n Maltose (R05196, EC 2.4.1.25). Catalysed by 4-alpha-glucanotransferase: malQ.
  Dextrin => D-Glucose. Dextrin + H2O <=> D-Glucose + Dextrin (R01791, EC 3.2.1.3). Catalysed by glucoamylase: K0H63_08930.
  Sucrose => D-Glucose + D-Fructose. Sucrose + H2O <=> D-Fructose + D-Glucose (R00801, EC 3.2.1.20). Catalysed by alpha-glucosidase: K0H63_06030, K0H63_08960.
  D-Fructose => D-Fructose 6-phosphate. ATP + D-Fructose <=> ADP + D-Fructose 6-phosphate (R00760, EC 2.7.1.4). Catalysed by fructokinase: K0H63_01535, K0H63_03195, mak (K0H63_07535), mak (K0H63_12480).
  beta-D-Glucoside => D-Glucose. beta-D-Glucoside + H2O <=> D-Glucose + ROH (R03527, EC 3.2.1.21). Catalysed by beta-glucosidase: K0H63_07530; beta-glucosidase: K0H63_07520.

Modules complete in this genome:
  Glycogen degradation, glycogen => glucose-6P (M00855)
  Glycogen biosynthesis, glucose-1P => glycogen/starch (M00854)
